Lipopolysaccharide biosynthesis - Skermanella rosea
KEGG pathway sroe00540
Organism: Skermanella rosea (Prokaryotes > Bacteria > Alphaproteobacteria > Skermanella)
Genes are placed on KEGG's reference pathway by orthology. The organism may not use every step.
Class: Metabolism > Glycan biosynthesis and metabolism

KDO2-lipid A biosynthesis, Raetz pathway, LpxL-LpxM type (module M00060, partly present)
1) UDP-N-acetyl-alpha-D-glucosamine => UDP-3-O-(3-hydroxytetradecanoyl)-N-acetylglucosamine. (3R)-3-Hydroxytetradecanoyl-[acyl-carrier protein] + UDP-N-acetyl-alpha-D-glucosamine <=> Acyl-carrier protein + UDP-3-O-(3-hydroxytetradecanoyl)-N-acetylglucosamine (R04567, EC 2.3.1.129). Catalysed by UDP-N-acetylglucosamine acyltransferase: lpxA (JL101_010810).
2) UDP-3-O-(3-hydroxytetradecanoyl)-N-acetylglucosamine => UDP-3-O-(3-hydroxytetradecanoyl)-D-glucosamine. UDP-3-O-(3-hydroxytetradecanoyl)-N-acetylglucosamine + H2O <=> UDP-3-O-(3-hydroxytetradecanoyl)-D-glucosamine + Acetate (R04587, EC 3.5.1.108). Catalysed by UDP-3-O-[3-hydroxymyristoyl] N-acetylglucosamine deacetylase: lpxC (JL101_019535).
3) UDP-3-O-(3-hydroxytetradecanoyl)-D-glucosamine => UDP-2,3-bis(3-hydroxytetradecanoyl)glucosamine. UDP-3-O-(3-hydroxytetradecanoyl)-D-glucosamine + (3R)-3-Hydroxytetradecanoyl-[acyl-carrier protein] <=> UDP-2,3-bis(3-hydroxytetradecanoyl)glucosamine + Acyl-carrier protein (R04550, EC 2.3.1.191). Catalysed by UDP-3-O-[3-hydroxymyristoyl] glucosamine N-acyltransferase: lpxD (JL101_010800).
4) UDP-2,3-bis(3-hydroxytetradecanoyl)glucosamine => Lipid X. UDP-2,3-bis(3-hydroxytetradecanoyl)glucosamine + H2O <=> UMP + Lipid X (R04549, EC 3.6.1.54). Catalysed by UDP-2,3-diacylglucosamine hydrolase: lpxI (JL101_010815).
5) UDP-2,3-bis(3-hydroxytetradecanoyl)glucosamine + Lipid X => Lipid A disaccharide. UDP-2,3-bis(3-hydroxytetradecanoyl)glucosamine + Lipid X <=> UDP + Lipid A disaccharide (R04606, EC 2.4.1.182). Catalysed by lipid-A-disaccharide synthase: lpxB (JL101_010820).
6) Lipid A disaccharide => 2,3,2'3'-Tetrakis(3-hydroxytetradecanoyl)-D-glucosaminyl-1,6-beta-D-glucosamine 1,4'-bisphosphate. ATP + Lipid A disaccharide <=> ADP + 2,3,2'3'-Tetrakis(3-hydroxytetradecanoyl)-D-glucosaminyl-1,6-beta-D-glucosamine 1,4'-bisphosphate (R04657, EC 2.7.1.130). Catalysed by tetraacyldisaccharide 4'-kinase: lpxK (JL101_007960).
7) 2,3,2'3'-Tetrakis(3-hydroxytetradecanoyl)-D-glucosaminyl-1,6-beta-D-glucosamine 1,4'-bisphosphate => 3-Deoxy-D-manno-octulosonyl-lipid IV(A). 2,3,2'3'-Tetrakis(3-hydroxytetradecanoyl)-D-glucosaminyl-1,6-beta-D-glucosamine 1,4'-bisphosphate + CMP-3-deoxy-D-manno-octulosonate <=> 3-Deoxy-D-manno-octulosonyl-lipid IV(A) + CMP (R04658, EC 2.4.99.12). Catalysed by 3-deoxy-D-manno-octulosonic-acid transferase: JL101_007965.
8) 3-Deoxy-D-manno-octulosonyl-lipid IV(A) => KDO2-lipid IVA. 3-Deoxy-D-manno-octulosonyl-lipid IV(A) + CMP-3-deoxy-D-manno-octulosonate <=> KDO2-lipid IVA + CMP (R05074, EC 2.4.99.13). Catalysed by 3-deoxy-D-manno-octulosonic-acid transferase: JL101_007965.
9) KDO2-lipid IVA => Lauroyl-KDO2-lipid IV(A). Reaction R05146. No gene is listed for this step.
10) Lauroyl-KDO2-lipid IV(A) => KDO2-lipid A. Reaction R05075. No gene is listed for this step.

Further reactions
3-Deoxy-D-manno-octulosonyl-lipid IV(A) + CMP-3-deoxy-D-manno-octulosonate <=> Di[3-deoxy-D-manno-octulosonyl]-lipid IV(A) + CMP (R06285, EC 2.4.99.13). Catalysed by 3-deoxy-D-manno-octulosonic-acid transferase: JL101_007965.
